A KEGG organism pathway
Organism: Eubacterium siraeum V10Sc8a (Prokaryotes > Bacteria > Clostridia > unclassified Oscillospiraceae)
Projected from a reference pathway through KEGG orthologs, so not all of it need apply to this organism.

Genes
ES1_16670: NTP pyrophosphohydrolases containing a Zn-finger, probably nucleic-acid-binding [K03426; EC 3.6.1.22]
ES1_16300: isocitrate dehydrogenase, NADP-dependent, eukaryotic type [K00031; EC 1.1.1.42]

Name of this pathway: Peroxisome - Eubacterium siraeum V10Sc8a
KEGG pathway esr04146
Class: Cellular Processes > Transport and catabolism
